# Nutrient uptake > metal homeostasis > copper > uptake transport

Organism: Oryza sativa Kitaake
Source: MapMan bin assignment (PLAZA 5.0)

Nutrient uptake > metal homeostasis > copper > uptake transport > copper transporter (COPT) (7):
OsKitaake01g340700, OsKitaake01g340800, OsKitaake03g192500, OsKitaake04g122500, OsKitaake05g166900, OsKitaake08g175800, OsKitaake09g114900

Nutrient uptake > metal homeostasis > copper > uptake transport > copper chaperone (CCH) (2):
OsKitaake02g193950 OsKitaake08g066900

Identifier: 25.4.3.2
Parent bin: Nutrient uptake > metal homeostasis > copper
Child terms with annotated genes: Nutrient uptake > metal homeostasis > copper > uptake transport > copper transporter (COPT) (7); Nutrient uptake > metal homeostasis > copper > uptake transport > copper chaperone (CCH) (2)
